# A6I1N0
Organism: Rattus norvegicus (translated from human by orthology)
Evidence: text mining, prediction, high-throughput screens or automatic expansion of pathway diagrams; not curated as such by hand
Identifier: A6I1N0

Text-mined or predicted regulation:
- A6JJR8 acts on A6I1N0 [NetworKIN; PMID 17570479]
- Transcription factors without a cited paper, each regulates transcription of A6I1N0: A6KIC0, Kmt2a, Tgif2, Zfx [ReMap, DoRothEA confidence D]; E2f4, Egr1, Foxa1, Gata3, Spi1, Tp53 [PAZAR, DoRothEA confidence D]